Urea cycle in Prevotella conceptionensis 9403948
Subsystem of AGORA2 Prevotella conceptionensis 9403948, a genome-scale metabolic model of Prevotella conceptionensis 9403948, version 2.01. It holds 3 reactions and 2 genes.
Reactions are grouped by the subsystem they have in other AGORA2 strains.

1. L-Glutamate 5-Semialdehyde Dehydratase (Spontaneous)
   L-Glutamate 5-semialdehyde => 1-Pyrroline-5-carboxylate + H2O + H+  (cytoplasm)
   Rhea 28237; KEGG R03314; MetaNetX MNXR99897

2. Ornithine Decarboxylase, EC 4.1.1.17
   H+ + Ornithine => CO2 + Putrescine  (cytoplasm)
   Genes: g.25401.CDS.2908
   Rhea 22967; KEGG R00670; MetaNetX MNXR102209

3. 2-Oxoglutaramate Amidohydrolase, EC 3.5.1.111, 3.5.1.3
   2-oxoglutaramate + H2O => 2-Oxoglutarate + Ammonium  (cytoplasm)
   Genes: g.25401.CDS.2393
   KEGG R00269; MetaNetX MNXR105306

Genes: g.25401.CDS.2908, g.25401.CDS.2393